3,5-dimethoxytoluene biosynthesis

Organism: Theobroma cacao
Source: CocoaCyc enzyme list, placed on PMN pathways by enzyme name (computationally predicted pathway/genome database)

Reactions in order:
1. S-adenosyl-L-methionine + orcinol => H+ + 3-methoxy 5 hydroxytoluene + S-adenosyl-L-homocysteine (EC 2.1.1.6; RXN-9017)
   enzyme: orcinol O-methyltransferase, encoded by Thecc.02G188400, Thecc.06G179200
2. S-adenosyl-L-methionine + 3-methoxy 5 hydroxytoluene => H+ + 3,5-dimethoxytoluene + S-adenosyl-L-homocysteine (EC 2.1.1.-; RXN-9018)
   enzyme: 3-methoxy-5-hydroxytoluene O-methyltransferase, encoded by Thecc.02G188400, Thecc.06G179200

Genes (2): Thecc.02G188400, Thecc.06G179200

Identifier: PWY-7076
Synonyms: DMT biosynthesis
Pathway class: Aromatic Compound Biosynthesis; Aroma Compound Biosynthesis
Expected taxonomic range: Spermatophyta
Expected taxonomic range: Spermatophyta
References: PMID 12123815, 16233496, 12177504, 16361520, 18413608

Summary (from the reference record of this pathway):
Research in floral scent has been intensified over the last few decades indicating its importance for biological (pollination, defense), economical (perfume) and breeding (ornamental plants) purposes. Currently, 1719 volatile compounds involved in emitting floral scent comprising 991 species from 90 families and 38 orders have been listed. Amongst them roses with more than 25.000 cultivars make up an important part and research on scent, color and durability has shed some light on the biosynthesis of the main scents found in roses [PMID 12123815] [PMID 16233496] [PMID 12177504]. Modern roses have been derived from European and Chinese roses, all of them being different in the chemical compounds they emit as scent. Chinese roses produce aromatic compounds such as 3,5-dimethoxytoluene (DMT) (this pathway) and 1,3,5-trimethoxybenzene (TMB) (see 1,3,5-trimethoxybenzene biosynthesis) whereas European roses predominantly emit 2-phenylethanol (see phenylethanol biosynthesis) and monoterpenes. In modern roses as a result of a long and intensive history of breeding, both 1,3,5-trimethoxybenzene and 3,5-dimethoxytoluene occur emanating the typical "tea aroma' scent [PMID 16361520] [PMID 18413608]. A number of O-methyltransferases have been identified which catalyze in vitro the two steps of the DMT pathway. It has been demonstrated that in dependence of the availability of substrates the orcinol O-methyltransferases (OOMT's) carry out steps in both DMT- and 1,3,5-trimethoxybenzene biosynthesis which underlines their enzymatic multifunctionality. Based upon the different catalytic properties of OOMT1 and OOMT2 from Rose x hybrid [PMID 12177504] the sequential methylation of orcinol to 3,5-dimethoxytoluene could be demonstrated. Interestingly, only a single amino acid polymorphism in the phenolic substrate binding site seems to be responsible for the different catalytic efficiency of OMT1 and OMT2 towards their preferred substrates [PMID 18413608]. Other orcinol O-methyltransferases were involved in the formation of 3-methoxy-5-hydroxytoluene (this pathway) as well as in the formation of 3,5-dimethoxyphenol (see 1,3,5-trimethoxybenzene biosynthesis) [PMID 12123815] indicating their possible involvement in both pathways.
